A KEGG organism pathway
Organism: Thermoanaerobacter sp. X514 (Prokaryotes > Bacteria > Clostridia > Thermoanaerobacter)
Derived from the reference map by orthology, which does not show that the pathway is active here.

Reactions
- L-Tyrosine <=> 3-(4-Hydroxyphenyl)pyruvate. L-Tyrosine + 2-Oxoglutarate <=> 3-(4-Hydroxyphenyl)pyruvate + L-Glutamate (R00734, EC 2.6.1.1, 2.6.1.9). Catalysed by aspartate aminotransferase: Teth514_1621; histidinol-phosphate aminotransferase: Teth514_1002.
- Succinate semialdehyde => Succinate. Succinate semialdehyde + NAD+ + H2O <=> Succinate + NADH + H+ (R00713, EC 1.2.1.16). Catalysed by succinate-semialdehyde dehydrogenase / glutarate-semialdehyde dehydrogenase: Teth514_1914.
- Succinate semialdehyde => Succinate. Succinate semialdehyde + NADP+ + H2O <=> Succinate + NADPH + H+ (R00714, EC 1.2.1.16, 1.2.1.79). Catalysed by succinate-semialdehyde dehydrogenase / glutarate-semialdehyde dehydrogenase: Teth514_1914.
- 3,4-Dihydroxyphenylethyleneglycol <=> 3,4-Dihydroxymandelaldehyde. 3,4-Dihydroxyphenylethyleneglycol + NAD+ <=> 3,4-Dihydroxymandelaldehyde + NADH + H+ (R04880, EC 1.1.1.1). Catalysed by acetaldehyde dehydrogenase / alcohol dehydrogenase: Teth514_0627; alcohol dehydrogenase: Teth514_1935.

Compounds on the reference map, across all species
Pyruvate; Succinate; L-Tyrosine; Fumarate; Phenol; Acetoacetate; Succinate semialdehyde; 3,4-Dihydroxy-L-phenylalanine; Tyramine; Hydroquinone; Homogentisate; L-Noradrenaline; 2,5-Dihydroxybenzoate; 4-Hydroxyphenylacetate; L-Adrenaline; 4-Coumarate; Dopaquinone; 4-Maleylacetoacetate; 3,5-Diiodo-L-tyrosine; 4-Fumarylacetoacetate; 3,4-Dihydroxyphenylacetate; 3-(4-Hydroxyphenyl)pyruvate; Maleic acid; L-Dopachrome; Thyroxine; Rosmarinate; Maleylpyruvate; N-Methyltyramine; Triiodothyronine; 3-Fumarylpyruvate; 3-Iodo-L-tyrosine; 2-Oxohept-3-enedioate; 4-Chlorophenylacetate; Dopamine; 4-Hydroxyphenylacetaldehyde; (R)-3-(4-Hydroxyphenyl)lactate; 3,4-Dihydroxyphenylacetaldehyde; 3-(3,4-Dihydroxyphenyl)pyruvate; 5-Carboxy-2-oxohept-3-enedioate; 5,6-Dihydroxyindole-2-carboxylate; 5-Carboxymethyl-2-hydroxymuconate; 3-Amino-3-(4-hydroxyphenyl)propanoate; 2-Hydroxy-5-carboxymethylmuconate semialdehyde; 4-(L-Alanin-3-yl)-2-hydroxy-cis,cis-muconate 6-semialdehyde; 5-(L-Alanin-3-yl)-2-hydroxy-cis,cis-muconate 6-semialdehyde; 4-Hydroxyphenylacetyl-CoA; 2-Hydroxy-3-(4-hydroxyphenyl)propenoate; 3,4-Dihydroxyphenylethyleneglycol; 3,4-Dihydroxymandelaldehyde; 5,6-Dihydroxyindole; Indole-5,6-quinone; 3,4-Dihydroxymandelate; 3-Methoxy-4-hydroxyphenylacetaldehyde; Homovanillate; 3-Methoxy-4-hydroxyphenylglycolaldehyde; 3-Methoxy-4-hydroxymandelate; Gentisate aldehyde; 3-Methoxytyramine; L-Metanephrine; L-Normetanephrine; 3-Hydroxyphenylacetate; 3-Methoxy-4-hydroxyphenylethyleneglycol; 4-Hydroxyphenylacetylglutamic acid; p-Hydroxyphenylacetylglycine; 2-Hydroxyhepta-2,4-dienedioate; 2-Carboxy-2,3-dihydro-5,6-dihydroxyindole; 4-Hydroxyphenylethanol; Salidroside; Stizolobate; Stizolobinate; Hordenine; 2,4-Dihydroxyhept-2-enedioate; 3,4-Dihydroxyphenylpropanoate; Cysteinyldopa; Phaeomelanin; Eumelanin; 5,6-Indolequinone-2-carboxylic acid; (R)-3-(3,4-Dihydroxyphenyl)lactate

This pathway is Tyrosine metabolism - Thermoanaerobacter sp. X514.
KEGG pathway tex00350
Class: Metabolism > Amino acid metabolism

Related pathways
- Citrate cycle (TCA cycle); Phenylalanine metabolism; Phenylalanine, tyrosine and tryptophan biosynthesis; Pyruvate metabolism; Butanoate metabolism
